Phenylalanine metabolism - Micromonospora halotolerans
KEGG pathway mhaw00360
Organism: Micromonospora halotolerans (Prokaryotes > Bacteria > Actinomycetota > Micromonospora)
Projected from a reference pathway through KEGG orthologs, so not all of it need apply to this organism.
Class: Metabolism > Amino acid metabolism

Phenylacetate degradation, phenylaxetate => acetyl-CoA/succinyl-CoA (module M00878, partly present)
1) Phenylacetic acid => Phenylacetyl-CoA. ATP + Phenylacetic acid + CoA <=> AMP + Diphosphate + Phenylacetyl-CoA (R02539, EC 6.2.1.30). Catalysed by phenylacetate-CoA ligase: paaK (RMN56_24280).
2) Phenylacetyl-CoA => 2-(1,2-Epoxy-1,2-dihydrophenyl)acetyl-CoA. Phenylacetyl-CoA + Oxygen + NADPH + H+ <=> 2-(1,2-Epoxy-1,2-dihydrophenyl)acetyl-CoA + H2O + NADP+ (R09838, EC 1.14.13.149). Catalysed by ring-1,2-phenylacetyl-CoA epoxidase subunit PaaA: paaA (RMN56_09790); ring-1,2-phenylacetyl-CoA epoxidase subunit PaaB: paaB (RMN56_09785); ring-1,2-phenylacetyl-CoA epoxidase subunit PaaC: paaC (RMN56_09780); ring-1,2-phenylacetyl-CoA epoxidase subunit PaaD: paaD (RMN56_09775); ring-1,2-phenylacetyl-CoA epoxidase subunit PaaE: paaE (RMN56_09770).
3) 2-(1,2-Epoxy-1,2-dihydrophenyl)acetyl-CoA <=> 2-Oxepin-2(3H)-ylideneacetyl-CoA (R09837, EC 5.3.3.18). Catalysed by 2-(1,2-epoxy-1,2-dihydrophenyl)acetyl-CoA isomerase: RMN56_08385.
4) 2-Oxepin-2(3H)-ylideneacetyl-CoA => 3-Oxo-5,6-dehydrosuberyl-CoA semialdehyde. Reaction R09836. No gene is listed for this step.
5) 3-Oxo-5,6-dehydrosuberyl-CoA semialdehyde => 3-Oxo-5,6-dehydrosuberyl-CoA. Reaction R09820. No gene is listed for this step.
6) 3-Oxo-5,6-dehydrosuberyl-CoA => 5-Carboxy-2-pentenoyl-CoA. 3-Oxo-5,6-dehydrosuberyl-CoA + CoA <=> 5-Carboxy-2-pentenoyl-CoA + Acetyl-CoA (R09839, EC 2.3.1.223). Catalysed by 2-(1,2-epoxy-1,2-dihydrophenyl)acetyl-CoA isomerase: RMN56_08385.
7) 5-Carboxy-2-pentenoyl-CoA => (3S)-3-Hydroxyadipyl-CoA. 5-Carboxy-2-pentenoyl-CoA + H2O <=> (3S)-3-Hydroxyadipyl-CoA (R06942, EC 4.2.1.17). Catalysed by enoyl-CoA hydratase: RMN56_05165.
8) (3S)-3-Hydroxyadipyl-CoA => 3-Oxoadipyl-CoA. (3S)-3-Hydroxyadipyl-CoA + NAD+ <=> 3-Oxoadipyl-CoA + NADH + H+ (R06941, EC 1.1.1.157). Catalysed by 3-hydroxybutyryl-CoA dehydrogenase: RMN56_10530, RMN56_17245, RMN56_17305.
9) 3-Oxoadipyl-CoA => Succinyl-CoA. Reaction R00829. No gene is listed for this step.

Trans-cinnamate degradation, trans-cinnamate => acetyl-CoA (module M00545, partly present)
1) trans-Cinnamate => cis-3-(3-Carboxyethenyl)-3,5-cyclohexadiene-1,2-diol. trans-Cinnamate + Oxygen + NADH + H+ <=> cis-3-(3-Carboxyethenyl)-3,5-cyclohexadiene-1,2-diol + NAD+ (R06783, EC 1.14.12.19). Catalysed by 3-phenylpropionate/trans-cinnamate dioxygenase ferredoxin reductase component: RMN56_27970; 3-phenylpropionate/trans-cinnamate dioxygenase ferredoxin component: RMN56_21740.
2) cis-3-(3-Carboxyethenyl)-3,5-cyclohexadiene-1,2-diol => trans-2,3-Dihydroxycinnamate. Reaction R06785. No gene is listed for this step.
3) From the substrate of step 1: trans-Cinnamate => trans-3-Hydroxycinnamate. Reaction R06781. No gene is listed for this step.
4) trans-3-Hydroxycinnamate => trans-2,3-Dihydroxycinnamate. trans-3-Hydroxycinnamate + Oxygen + NADH + H+ <=> trans-2,3-Dihydroxycinnamate + H2O + NAD+ (R06787, EC 1.14.13.127). Catalysed by 3-(3-hydroxy-phenyl)propionate hydroxylase: RMN56_23145.
5) trans-2,3-Dihydroxycinnamate => 2-Hydroxy-6-ketononatrienedioate. Reaction R06788. No gene is listed for this step.
6) 2-Hydroxy-6-ketononatrienedioate => 2-Hydroxy-2,4-pentadienoate. Reaction R06789. No gene is listed for this step.
7) 2-Hydroxy-2,4-pentadienoate => 4-Hydroxy-2-oxopentanoate. 2-Hydroxy-2,4-pentadienoate + H2O <=> 4-Hydroxy-2-oxopentanoate (R02601, EC 4.2.1.80). Catalysed by 2-keto-4-pentenoate hydratase: RMN56_17990.
8) 4-Hydroxy-2-oxopentanoate => Acetaldehyde. Acetaldehyde + Pyruvate <=> 4-Hydroxy-2-oxopentanoate (R00750, EC 4.1.3.39). Catalysed by 4-hydroxy 2-oxovalerate aldolase: dmpG (RMN56_18000).
9) Acetaldehyde <=> Acetyl-CoA. Acetaldehyde + CoA + NAD+ <=> Acetyl-CoA + NADH + H+ (R00228, EC 1.2.1.10). Catalysed by acetaldehyde dehydrogenase: RMN56_17995.

Further reactions
  3-(3-Hydroxyphenyl)propanoic acid => 3-(2,3-Dihydroxyphenyl)propanoate. 3-(3-Hydroxyphenyl)propanoic acid + Oxygen + NADH + H+ <=> 3-(2,3-Dihydroxyphenyl)propanoate + H2O + NAD+ (R06786, EC 1.14.13.127). Catalysed by 3-(3-hydroxy-phenyl)propionate hydroxylase: RMN56_23145.
  Phenylpropanoate => cis-3-(Carboxy-ethyl)-3,5-cyclo-hexadiene-1,2-diol. Phenylpropanoate + Oxygen + NADH + H+ <=> cis-3-(Carboxy-ethyl)-3,5-cyclo-hexadiene-1,2-diol + NAD+ (R06782, EC 1.14.12.19). Catalysed by 3-phenylpropionate/trans-cinnamate dioxygenase ferredoxin reductase component: RMN56_27970; 3-phenylpropionate/trans-cinnamate dioxygenase ferredoxin component: RMN56_21740.
  Phenylacetyl-CoA => Phenylacetic acid. Phenylacetyl-CoA + H2O <=> Phenylacetic acid + CoA (R09840, EC 3.1.2.-). Catalysed by acyl-CoA thioesterase: paaI (RMN56_24285).
  Phenylpyruvate <=> L-Phenylalanine. L-Phenylalanine + 2-Oxoglutarate <=> Phenylpyruvate + L-Glutamate (R00694, EC 2.6.1.9). Catalysed by histidinol-phosphate aminotransferase: hisC (RMN56_13590), cobC (RMN56_17890), RMN56_21025.
  Phenylpyruvate => 2-Hydroxyphenylacetate. Phenylpyruvate + Oxygen <=> 2-Hydroxyphenylacetate + CO2 (R01372, EC 1.13.11.27). Catalysed by 4-hydroxyphenylpyruvate dioxygenase: hppD (RMN56_13605).
  2-Phenylacetamide => Phenylacetic acid. 2-Phenylacetamide + H2O <=> Phenylacetic acid + Ammonia (R02540, EC 3.5.1.4). Catalysed by amidase: RMN56_07015, RMN56_18025, RMN56_19175.
  L-Phenylalanine => 2-Phenylacetamide. L-Phenylalanine + Oxygen <=> 2-Phenylacetamide + CO2 (R00698, EC 1.11.1.21). Catalysed by catalase-peroxidase: katG (RMN56_23290).
  Phenethylamine <=> Phenylacetaldehyde. Phenethylamine + Oxygen + H2O <=> Phenylacetaldehyde + Ammonia + Hydrogen peroxide (R02613, EC 1.4.3.4). Catalysed by monoamine oxidase: RMN56_23860.
